Hydrogen sulfide biosynthesis in Catellatospora bangladeshensis

Class: Sulfur metabolism. Proteins placed by automatic annotation (unreviewed entries).

Sub-pathway: sulfite from sulfate
Step 2 of 3: adenylyl-sulfate kinase (EC 2.7.1.25). Genes: cysC (Cba03nite_05720, A0A8J3JEL2)
  adenosine 5'-phosphosulfate + ATP = 3'-phosphoadenylyl sulfate + ADP + H(+) [RHEA:24152]
